Tetrahydrofolate interconversion in Endomicrobium proavitum

Class: One-carbon metabolism. Proteins placed by automatic annotation (unreviewed entries).

Member: glycine hydroxymethyltransferase (EC 2.1.2.1). Genes: glyA (Epro_0953, A0A0G3WKC6)
  (6R)-5,10-methylene-5,6,7,8-tetrahydrofolate + glycine + H2O = (6S)-5,6,7,8-tetrahydrofolate + L-serine [RHEA:15481]
Member: methylenetetrahydrofolate reductase (NADH) (EC 1.5.1.54); methylenetetrahydrofolate reductase [NAD(P)H] (EC 1.5.1.20). Genes: metF (Epro_1216, A0A0G3WL35)
  (6S)-5-methyl-5,6,7,8-tetrahydrofolate + NAD(+) = (6R)-5,10-methylene-5,6,7,8-tetrahydrofolate + NADH + H(+) [RHEA:19821]
Member: methenyltetrahydrofolate cyclohydrolase (EC 3.5.4.9); methylenetetrahydrofolate dehydrogenase (NADP(+)) (EC 1.5.1.5). Genes: folD (Epro_1147, A0A0G3WIQ9)
  (6R)-5,10-methenyltetrahydrofolate + H2O = (6R)-10-formyltetrahydrofolate + H(+) [RHEA:23700]
  (6R)-5,10-methylene-5,6,7,8-tetrahydrofolate + NADP(+) = (6R)-5,10-methenyltetrahydrofolate + NADPH [RHEA:22812]
